Asparagine biosynthesis in Ketobacter alkanivorans GI5

Genome GCF_002863865.1 (Gammaproteobacteria); 1 of 2 orthologous groups present.

- AsnB, Asparagine synthetase B (glutamine-hydrolyzing) (COG0367; EC 6.3.5.4): Kalk_RS14735 (WP_101894969.1, 628 aa), Kalk_RS14810 (WP_101894984.1, 638 aa), Kalk_RS15910 (WP_101895192.1, 590 aa)
  L-aspartate + L-glutamine + ATP + H2O = L-asparagine + L-glutamate + AMP + diphosphate + H(+)
Not found in this genome: AsnA (COG2502)
